Notch signaling pathway - Seriola lalandi dorsalis (Yellowtail amberjack)
KEGG pathway slal04330
Organism: Seriola lalandi dorsalis (Yellowtail amberjack) (Eukaryotes > Animals > Fishes > other Teleostei)
The steps and any description are KEGG's general ones. This genome's genes are matched to them by orthology.
Class: Environmental Information Processing > Signal transduction

[Interactions and regulation (reference wiring, genes placed by orthology)]
* mfng group (mfng, lfng, rfng, 111672994 [FNG]) activates and inhibits notch1a/notch2/notch3.
* notch1a/notch2/notch3 activates dtx1 group (dtx1, dtx3lb.2, dtx3, dtx2, dtx4a, 111647624 [DTX], 111647928 [DTX], 111670610 [DTX]).
* notch1a/notch2/notch3 is linked to rbpjb/rbpja/111649180 [RBPSUH] via Notch intracellular domain.
* rbpjb/rbpja/111649180 [RBPSUH] induces expression of hes1 group (hes1, hes4, her12, 111661285 [HES1], 111648575 [HES5], 111656544 [HES5], 111656545 [HES5], 111656548 [HES5], 111660655 [HES5], 111660666 [HES5], 111660667 [HES5], 111660670 [HES5], 111660691 [HES5], 111660692 [HES5], 111660694 [HES5], 111662289 [HES5], 111662371 [HES5], 111670837 [HES5]), hey2 group (hey2, hey1, heyl, 111652741 [HEY]) and nrarpa.
* rbpjb/rbpja/111649180 [RBPSUH] binds snw1.
* dlc/dll4/111663217 [DLL] activates notch1a/notch2/notch3.
* adam17a/111672592 [ADAM17] activates notch1a/notch2/notch3.
* numb/numbl inhibits notch1a/notch2/notch3.
* itcha/itchb inhibits notch1a/notch2/notch3 by ubiquitination.
* The complex of aph1b + psen1/psen2 + psenen + ncstn activates notch1a/notch2/notch3.
* The complex of ep300a group (ep300a, ep300b, crebbpa, crebbpb, kat2a, kat2b) + maml3/maml2/maml1 activates rbpjb/rbpja/111649180 [RBPSUH].
* dvl1a group (dvl1a, dvl2, 111663351 [DVL], 111671096 [DVL]) inhibits notch1a/notch2/notch3.
* spen inhibits rbpjb/rbpja/111649180 [RBPSUH].
* The complex of hdac2/111650093 [HDAC1_2]/111671433 [HDAC1_2] + ctbp1 group (ctbp1, ctbp2a, 111646641 [CTBP], 111655248 [CTBP]) inhibits rbpjb/rbpja/111649180 [RBPSUH].
* hes1/hes4/111661285 [HES1] inhibits rbpjb/rbpja/111649180 [RBPSUH].
* The complex of hdac2/111650093 [HDAC1_2]/111671433 [HDAC1_2] + tle2a group (tle2a, tle2b, tle3b, tle3a, 111644608 [GRO], 111645694 [GRO]) inhibits rbpjb/rbpja/111649180 [RBPSUH].
* The complex of hdac2/111650093 [HDAC1_2]/111671433 [HDAC1_2] + cirsr + ncor2 inhibits rbpjb/rbpja/111649180 [RBPSUH].
* nrarpa inhibits rbpjb/rbpja/111649180 [RBPSUH].
* 111672195 [ATXN1] inhibits rbpjb/rbpja/111649180 [RBPSUH].

[Genes]
* dvl1a (111654183): segment polarity protein dishevelled homolog DVL-1 isoform X1 [K02353]
* 111663351: segment polarity protein dishevelled [K02353]
* dvl2 (111665759): segment polarity protein dishevelled homolog DVL-2 [K02353]
* 111671096: segment polarity protein dishevelled [K02353]
* notch1a (111652415): neurogenic locus notch homolog protein 1-like [K02599]
* 111646641: C-terminal-binding protein 1-like isoform X1 [K04496; EC 1.1.1.428]
* ctbp1 (111648237): C-terminal-binding protein 1 [K04496; EC 1.1.1.428]
* 111655248: uncharacterized protein LOC111655248 [K04496; EC 1.1.1.428]
* ctbp2a (111663771): trithorax group protein osa isoform X1 [K04496; EC 1.1.1.428]
* 111644608: groucho [K04497]
* 111645694: groucho [K04497]
* tle2a (111654290): groucho [K04497]
* tle2b (111654291): groucho [K04497]
* tle3b (111661137): groucho [K04497]
* tle3a (111666986): groucho [K04497]
* ep300a (111646106): histone acetyltransferase p300-like isoform X1 [K04498; EC 2.3.1.48]
* ep300b (111647585): histone acetyltransferase p300-like [K04498; EC 2.3.1.48]
* crebbpa (111665543): LOW QUALITY PROTEIN: CREB-binding protein-like [K04498; EC 2.3.1.48]
* crebbpb (111667502): CREB-binding protein-like isoform X1 [K04498; EC 2.3.1.48]
* psen1 (111646823): presenilin 1 [K04505; EC 3.4.23.-]
* psen2 (111672890): presenilin 2 [K04522; EC 3.4.23.-]
* itcha (111655091): E3 ubiquitin-protein ligase Itchy-like [K05632; EC 2.3.2.26]
* itchb (111655255): E3 ubiquitin-protein ligase Itchy-like [K05632; EC 2.3.2.26]
* mfng (111657941): beta-1,3-N-acetylglucosaminyltransferase manic fringe-like [K05948; EC 2.4.1.222]
* lfng (111660595): beta-1,3-N-acetylglucosaminyltransferase lunatic fringe [K05948; EC 2.4.1.222]
* rfng (111664402): beta-1,3-N-acetylglucosaminyltransferase radical fringe [K05948; EC 2.4.1.222]
* 111672994: beta-1,3-N-acetylglucosaminyltransferase lunatic fringe-like [K05948; EC 2.4.1.222]
* dlc (111657415): delta-like protein C [K06051]
* 111663217: delta-like protein 4 [K06051]
* dll4 (111672722): delta-like protein 4 [K06051]
* rbpjb (111647224): recombining binding protein suppressor of hairless [K06053]
* 111649180: recombining binding protein suppressor of hairless-like protein [K06053]
* rbpja (111664574): recombining binding protein suppressor of hairless-like [K06053]
* hes1 (111651410): transcription factor HES-1 [K06054]
* 111661285: transcription factor HES-1-like [K06054]
* hes4 (111670596): transcription factor HES-4 isoform X1 [K06054]
* 111648575: transcription factor HES-1-like [K06055]
* 111656544: transcription factor HES-5-like [K06055]
* 111656545: transcription factor HES-5-like [K06055]
* 111656548: transcription factor HES-5-like [K06055]
* 111660655: transcription factor HES-7.1-B-like [K06055]
* 111660666: transcription factor HES-1-like [K06055]
* 111660667: transcription factor HES-7.1-B-like [K06055]
* 111660670: transcription factor HES-1-like [K06055]
* 111660691: transcription factor HES-5-like [K06055]
* 111660692: transcription factor HES-5-like [K06055]
* 111660694: transcription factor HES-5-like [K06055]
* 111662289: transcription factor HES-2-like [K06055]
* 111662371: transcription factor HES-1-like [K06055]
* her12 (111670814): transcription factor HES-5-like [K06055]
* 111670837: transcription factor HES-5-like [K06055]
* numb (111646801): numb [K06057]
* numbl (111654240): numb [K06057]
* dtx1 (111645082): E3 ubiquitin-protein ligase DTX1-like [K06058; EC 2.3.2.27]
* 111647624: E3 ubiquitin-protein ligase DTX1-like isoform X1 [K06058; EC 2.3.2.27]
* 111647928: E3 ubiquitin-protein ligase DTX3L-like [K06058; EC 2.3.2.27]
* dtx3lb.2 (111667744): E3 ubiquitin-protein ligase DTX3L-like [K06058; EC 2.3.2.27]
* dtx3 (111670588): probable E3 ubiquitin-protein ligase DTX3 isoform X1 [K06058; EC 2.3.2.27]
* 111670610: probable E3 ubiquitin-protein ligase DTX3 isoform X1 [K06058; EC 2.3.2.27]
* dtx2 (111673224): probable E3 ubiquitin-protein ligase DTX2 isoform X1 [K06058; EC 2.3.2.27]
* dtx4a (111673481): E3 ubiquitin-protein ligase DTX4-like [K06058; EC 2.3.2.27]
* adam17a (111644771): disintegrin and metalloproteinase domain-containing protein 17 [K06059; EC 3.4.24.86]
* 111672592: disintegrin and metalloproteinase domain-containing protein 17-like [K06059; EC 3.4.24.86]
* maml3 (111652315): mastermind [K06061]
* maml2 (111654753): mastermind [K06061]
* maml1 (111672989): mastermind [K06061]
* kat2a (111652818): histone acetyltransferase KAT2A [K06062; EC 2.3.1.48]
* kat2b (111659295): histone acetyltransferase KAT2B-like [K06062; EC 2.3.1.48]
* snw1 (111672744): SNW domain-containing protein 1 [K06063]
* ncor2 (111645032): nuclear receptor co-repressor 2 [K06065]
* cirsr (111654629): CBF1 interacting corepressor [K06066]
* 111650093: probable histone deacetylase 1-B [K06067; EC 3.5.1.98]
* 111671433: probable histone deacetylase 1-B [K06067; EC 3.5.1.98]
* hdac2 (111672915): histone deacetylase 2 [K06067; EC 3.5.1.98]
* psenen (111665014): presenilin enhancer 2 [K06170]
* ncstn (111668385): nicastrin [K06171]
* aph1b (111654724): gamma-secretase subunit APH-1 [K06172]
* 111652741: hairy/enhancer-of-split related with YRPW motif protein 1-like [K09091]
* hey2 (111657992): hairy/enhancer-of-split related with YRPW motif protein 2 [K09091]
* hey1 (111659213): hairy/enhancer-of-split related with YRPW motif protein 1 [K09091]
* heyl (111673297): hairy/enhancer-of-split related with YRPW motif-like protein [K09091]
* notch2 (111656369): Notch 2 [K20994]
* notch3 (111651479): Notch 3 [K20995]
* 111672195: uncharacterized protein LOC111672195 [K23616]
* spen (111656206): Msx2-interacting protein [K25100]
* nrarpa (111652500): Notch-regulated ankyrin repeat-containing protein [K26480]
